EMBL GEMs Caldilinea aerophila DSM 14535 NBRC 104270: Arginine and proline metabolism
Organism: Caldilinea aerophila DSM 14535 NBRC 104270
32 reactions and 36 genes.
The model file names no subsystems; reactions are grouped by the subsystem or pathway that their identifiers have in BiGG, VMH, KEGG or MetaCyc, so a group may be only a fragment of its pathway.

1. Acetylornithine deacetylase (ACODA), EC 3.5.1.16
   N2-Acetyl-L-ornithine + H2O → Acetate + Ornithine  (cytosol)
   Genes: WP_014431992.1 or WP_044276274.1

2. Ornithine carbamoyltransferase (OCBT), EC 2.1.3.3
   Carbamoyl phosphate + Ornithine ⇌ L-Citrulline + H+ + Phosphate  (cytosol)
   Genes: WP_014432377.1 or WP_044277186.1

3. Argininosuccinate synthase (ARGSS), EC 6.3.4.5
   L-Aspartate + ATP + L-Citrulline → AMP + N(omega)-(L-Arginino)succinate + H+ + Diphosphate  (cytosol)
   Genes: WP_044276093.1

4. Argininosuccinate lyase (ARGSL), EC 4.3.2.1
   N(omega)-(L-Arginino)succinate ⇌ L-Arginine + Fumarate  (cytosol)
   Genes: WP_014432393.1

5. Arginine decarboxylase (ARGDC), EC 4.1.1.19
   L-Arginine + H+ → Agmatine + CO2  (cytosol)
   Genes: WP_044277106.1

6. Agmatinase (AGMT), EC 3.5.3.11
   Agmatine + H2O → Putrescine + Urea  (cytosol)
   Genes: WP_014432698.1

7. Putrescine Transaminase (PTRCTA), EC 2.6.1.82
   2-Oxoglutarate + Putrescine → 4-Aminobutanal + L-Glutamate  (cytosol)
   Genes: WP_014432576.1 or WP_014433977.1

8. Aminobutyraldehyde dehydrogenase (ABUTD), EC 1.2.1.3
   4-Aminobutanal + H2O + Nicotinamide adenine dinucleotide → 4-Aminobutanoate + 2 H+ + Nicotinamide adenine dinucleotide - reduced  (cytosol)
   Genes: WP_014433207.1

9. 4-aminobutyrate transaminase (ABTA), EC 2.6.1.19
   4-Aminobutanoate + 2-Oxoglutarate → L-Glutamate + Succinic semialdehyde  (cytosol)
   Genes: WP_014431822.1 or WP_014432576.1 or WP_014433180.1 or WP_044276388.1

10. N-acetylglutamate synthase (ACGS), EC 2.3.1.1
   Acetyl-CoA + L-Glutamate → N-Acetyl-L-glutamate + Coenzyme A + H+  (cytosol)
   Genes: WP_014431602.1 or WP_014432971.1

11. Acetylglutamate kinase (ACGK), EC 2.7.2.8
   N-Acetyl-L-glutamate + ATP → N-Acetyl-L-glutamyl 5-phosphate + ADP  (cytosol)
   Genes: WP_014432969.1 or WP_014435367.1

12. N-acetyl-g-glutamyl-phosphate reductase (AGPR), EC 1.2.1.38
   N-Acetyl-L-glutamate 5-semialdehyde + Nicotinamide adenine dinucleotide phosphate + Phosphate ⇌ N-Acetyl-L-glutamyl 5-phosphate + H+ + Nicotinamide adenine dinucleotide phosphate - reduced  (cytosol)
   Genes: WP_014432968.1 or WP_014435368.1

13. Acetylornithine transaminase (ACOTA), EC 2.6.1.11
   N2-Acetyl-L-ornithine + 2-Oxoglutarate ⇌ N-Acetyl-L-glutamate 5-semialdehyde + L-Glutamate  (cytosol)
   Genes: WP_014435366.1

14. N-acetylornithine deacetylase (NACODA)
   N-Acetyl-L-glutamate 5-semialdehyde + H2O → Acetate + L-Glutamate 5-semialdehyde  (cytosol)
   Genes: WP_014431992.1 or WP_044276274.1

15. L-glutamate 5-semialdehyde dehydratase (spontaneous) (G5SADs)
   L-Glutamate 5-semialdehyde → 1-Pyrroline-5-carboxylate + H+ + H2O  (cytosol)
   Genes: none (spontaneous)

16. 1-pyrroline-5-carboxylate dehydrogenase (P5CD), EC 1.5.1.12
   1-Pyrroline-5-carboxylate + 2 H2O + Nicotinamide adenine dinucleotide → L-Glutamate + H+ + Nicotinamide adenine dinucleotide - reduced  (cytosol)
   Genes: WP_014433365.1

17. Glutamate 5-kinase (GLU5K), EC 2.7.2.11
   ATP + L-Glutamate → ADP + L-Glutamate 5-phosphate  (cytosol)
   Genes: WP_044276207.1

18. Glutamate-5-semialdehyde dehydrogenase (G5SD), EC 1.2.1.41
   L-Glutamate 5-phosphate + H+ + Nicotinamide adenine dinucleotide phosphate - reduced → L-Glutamate 5-semialdehyde + Nicotinamide adenine dinucleotide phosphate + Phosphate  (cytosol)
   Genes: WP_014431740.1

19. 2-keto-4-methylthiobutyrate transamination (UNK3), EC 2.6.1.5, 2.6.1.57
   L-Glutamate + 2-keto-4-methylthiobutyrate → 2-Oxoglutarate + L-Methionine  (cytosol)
   Genes: WP_014432261.1

20. Ornithine transaminase (ORNTA), EC 2.6.1.13
   2-Oxoglutarate + Ornithine → L-Glutamate + L-Glutamate 5-semialdehyde  (cytosol)
   Genes: WP_014433977.1 or WP_014435366.1

21. Pyrroline-5-carboxylate reductase (P5CR), EC 1.5.1.2
   1-Pyrroline-5-carboxylate + 2 H+ + Nicotinamide adenine dinucleotide phosphate - reduced → Nicotinamide adenine dinucleotide phosphate + L-Proline  (cytosol)
   Genes: WP_014434944.1

22. Proline dehydrogenase (PROD2), EC 1.5.99.8
   Flavin adenine dinucleotide oxidized + L-Proline → 1-Pyrroline-5-carboxylate + Flavin adenine dinucleotide reduced + H+  (cytosol)
   Genes: WP_014432210.1 or WP_014433365.1

23. Pyrroline-5-carboxylate reductase(nadh) (P5CRx), EC 1.5.99.8
   1-Pyrroline-5-carboxylate + 2 H+ + Nicotinamide adenine dinucleotide - reduced → Nicotinamide adenine dinucleotide + L-Proline  (cytosol)
   Genes: WP_014434944.1

24. Gamma-hydroxybutyrate dehydrogenase (NADH) (GHBDHx), EC 1.1.1.61
   H+ + Nicotinamide adenine dinucleotide - reduced + Succinic semialdehyde ⇌ Gamma-hydroxybutyrate + Nicotinamide adenine dinucleotide  (cytosol)

25. Succinate-semialdehyde dehydrogenase (NAD) (SSALx), EC 1.2.1.24
   H2O + Nicotinamide adenine dinucleotide + Succinic semialdehyde → 2 H+ + Nicotinamide adenine dinucleotide - reduced + Succinate  (cytosol)
   Genes: WP_014433212.1

26. Ornithine cyclodeaminase (ORNCD), EC 4.3.1.12
   Ornithine → Ammonium + L-Proline  (cytosol)
   Genes: WP_014432448.1

27. Aminopeptidase (pro-gly) (AMPTASEPG)
   H2O + L-Prolinylglycine → Glycine + L-Proline  (cytosol)
   Genes: WP_014434738.1

28. Carbamoyl-phosphate synthase (glutamine-hydrolysing) (CBPS), EC 6.3.5.5
   2 ATP + L-Glutamine + H2O + Bicarbonate → 2 ADP + Carbamoyl phosphate + L-Glutamate + 2 H+ + Phosphate  (cytosol)
   Genes: WP_014432952.1 or WP_014434131.1 or (WP_014432741.1 and WP_014432952.1)

29. 5-methylthioribose kinase (MTRK), EC 2.7.1.100
   5-Methylthio-D-ribose + ATP → ADP + H+ + 5-Methylthio-5-deoxy-D-ribose 1-phosphate  (cytosol)
   Genes: WP_014432177.1

30. 5-methylthioribose-1-phosphate isomerase (MTRI), EC 5.3.1.23
   5-Methylthio-5-deoxy-D-ribose 1-phosphate ⇌ 5-Methylthio-5-deoxy-D-ribulose 1-phosphate  (cytosol)
   Genes: WP_014432177.1 or WP_014432178.1 or WP_044277196.1

31. 5-Methylthio-5-deoxy-D-ribulose 1-phosphate dehydratase (MDRPD), EC 4.2.1.109
   5-Methylthio-5-deoxy-D-ribulose 1-phosphate → H2O + 2,3-diketo-5-methylthio-1-phosphopentane  (cytosol)

32. 2,3-diketo-5-methylthio-1-phosphopentane degradation reaction (DKMPPD)
   H2O + O2 + 2,3-diketo-5-methylthio-1-phosphopentane → Formate + 2 H+ + Phosphate + 2-keto-4-methylthiobutyrate  (cytosol)